Pathway: Glycosphingolipid biosynthesis - lacto and neolacto series - Eutrema salsugineum (saltwater cress)
KEGG pathway eus00601
Organism: Eutrema salsugineum (saltwater cress) (Eukaryotes > Plants > Eudicots > Mustard family)
Derived from the reference map by orthology, which does not show that the pathway is active here.
Class: Metabolism > Glycan biosynthesis and metabolism

Reactions
- Paragloboside => IV4Gala-nLc4-Cer. UDP-D-galactose + Paragloboside <=> UDP + IV4Gala-nLc4-Cer (R11375, EC 2.4.1.228). Catalysed by lactosylceramide 4-alpha-galactosyltransferase: EUTSA_v10015400mg, EUTSA_v10016818mg, EUTSA_v10017675mg, EUTSA_v10022431mg, EUTSA_v10023465mg.
